Gut microbiome atlas model msp_0323: Valine, leucine and isoleucine biosynthesis
Organism: unclassified Clostridiales (metagenomic species pangenome msp_0323)
12 reactions.
The model file names no subsystems; reactions are grouped by the subsystem or pathway that their identifiers have in BiGG, VMH, KEGG or MetaCyc, so a group may be only a fragment of its pathway.

- NADH + CO2 + 2-Oxobutyrate <=> NAD + D-erythro-3-Methylmalate in the cytosol. rxn00735 (EC 1.1.1.85), no gene assigned.
- H2O + Citraconate <=> D-erythro-3-Methylmalate in the cytosol. rxn02751, no gene assigned.
- H2O + Acetyl-CoA + 3-Methyl-2-oxobutanoate => CoA + H+ + 2-Isopropylmalate in the cytosol. 3-Carboxy-3-hydroxy-4-methylpentanoate 3-methyl-2-oxobutanoate-lyase (EC 2.3.3.13, 4.1.3.12), no gene assigned.
- 2-Isopropylmalate <=> H2O + 2-Isopropylmaleate in the cytosol. 2-Isopropylmalate hydro-lyase (EC 4.2.1.33), no gene assigned.
- 3-Isopropylmalate <=> H2O + 2-Isopropylmaleate in the cytosol. 3-Isopropylmalate hydro-lyase (EC 4.2.1.33), no gene assigned.
- D-Citramalate <=> H2O + Citraconate in the cytosol. (R)-2-Methylmalate hydro-lyase (EC 4.2.1.35), no gene assigned.
- NAD + 3-Isopropylmalate <=> NADH + H+ + 2-isopropyl-3-oxosuccinate in the cytosol. 3-Isopropylmalate:NAD+ oxidoreductase (EC 1.1.1.85), no gene assigned.
- NADPH + H+ + 2-Oxo-3-hydroxyisovalerate => NADP + 2,3-Dihydroxy-isovalerate in the cytosol. (R)-2,3-Dihydroxy-3-methylbutanoate:NADP+ oxidoreductase (EC 1.1.1.86), no gene assigned.
- Pyruvate + H+ + 2-Oxobutyrate => CO2 + 2-Aceto-2-hydroxybutanoate in the cytosol. 2-aceto-2-hydroxybutanoate synthase (EC 4.1.3.18), no gene assigned.
- 2-Aceto-2-hydroxybutanoate <=> (R)-3-Hydroxy-3-methyl-2-oxopentanoate in the cytosol. (S)-2-Aceto-2-hydroxybutanoate:NADP+ oxidoreductase (isomerizing) (EC 1.1.1.86, 5.4.99.3), no gene assigned.
- NADPH + H+ + (R)-3-Hydroxy-3-methyl-2-oxopentanoate => NADP + 2,3-Dihydroxy-3-methylvalerate in the cytosol. (R)-2,3-Dihydroxy-3-methylpentanoate:NADP+ oxidoreductase (EC 1.1.1.86), no gene assigned.
- 2,3-Dihydroxy-3-methylvalerate => H2O + 3MOP in the cytosol. (R)-2,3-Dihydroxy-3-methylpentanoate hydro-lyase (EC 4.2.1.9), no gene assigned.